# Other types of O-glycan biosynthesis - Macrobrachium nipponense (oriental river prawn)
KEGG pathway mnz00514
Organism: Macrobrachium nipponense (oriental river prawn) (Eukaryotes > Animals > other Arthropods > Crustaceans)
Projected from a reference pathway through KEGG orthologs, so not all of it need apply to this organism.
Class: Metabolism > Glycan biosynthesis and metabolism

[Reactions]
  UDP-alpha-D-galactose + Procollagen 5-hydroxy-L-lysine <=> UDP + 5-(D-Galactosyloxy)-L-lysine-procollagen (R03380, EC 2.4.1.50). Catalysed by collagen beta-1,O-galactosyltransferase: 135206331.
  UDP-N-acetyl-D-galactosamine + [Protein]-L-serine <=> UDP + Tn antigen (R05907, EC 2.4.1.41). Catalysed by polypeptide N-acetylgalactosaminyltransferase: 135200359, 135201978, 135202490, 135203160, 135203661, 135219459, Pgant5 (135206037), Pgant2 (135222384), 135208567, 135208572, 135208587, 135211172.
  UDP-D-galactose + Tn antigen <=> UDP + Thomsen-Friedenreich antigen (R05908, EC 2.4.1.122). Catalysed by glycoprotein-N-acetylgalactosamine 3-beta-galactosyltransferase: 135215263, 135201714, 135216911, 135219890, 135224747, 135224901, 135224971, 135224973, 135197915, 135198068.
  Dolichyl phosphate D-mannose + [Protein]-L-serine <=> Dolichyl phosphate + G13027 (R07620, EC 2.4.1.109). Catalysed by dolichyl-phosphate-mannose-protein mannosyltransferase: 135200818, 135200823, 135203414, 135209916, rt (135225932).
  UDP-D-xylose + G13051 <=> UDP + G03532 (R09290, EC 2.4.2.42). Catalysed by UDP-D-xylose:beta-D-glucoside alpha-1,3-D-xylosyltransferase: 135198831, 135214629, 135217783, 135218369, 135220169, 135221373, 135224309, 135224310, 135224380, 135224926, 135224928.
  GDP-L-fucose + [Protein]-L-serine <=> GDP + G13052 (R09295, EC 2.4.1.221). Catalysed by peptide-O-fucosyltransferase: 135206915, 135212665.
  UDP-N-acetyl-D-glucosamine + G13052 <=> UDP + G13053 (R09296, EC 2.4.1.222). Catalysed by fringe: 135207911.
  UDP-N-acetyl-D-glucosamine + [Protein]-L-serine <=> UDP + G12573 (R09304, EC 2.4.1.255). Catalysed by protein O-GlcNAc transferase: sxc (135208646); EGF domain-specific O-GlcNAc transferase: Eogt (135227159).
  UDP-D-glucose + [Protein]-L-serine <=> UDP + G13051 (R09315, EC 2.4.1.376). Catalysed by EGF-domain serine glucosyl/xylosyltransferase: 135215353.
  UDP-D-glucose + G13052 <=> UDP + G10981 (R09316, EC 2.4.1.-). Catalysed by UDP-glucose:O-linked fucose beta-1,3-glucosyltransferase: 135220799.
  UDP-D-glucuronate + Thomsen-Friedenreich antigen <=> UDP + Glucuronylated core 1 glycans (linear) (R12482, EC 2.4.1.135). Catalysed by beta-1,3-glucuronyltransferase P: 135204803, 135207470, 135207813, 135197446, 135211987.
  UDP-D-xylose + G03532 <=> UDP + G10913 (R12637, EC 2.4.2.62). Catalysed by xylosyl alpha-1,3-xylosyltransferase: 135198663.
